AGORA2 Corynebacterium kroppenstedtii DNF00591: Phenylalanine metabolism
Organism: Corynebacterium kroppenstedtii DNF00591
11 reactions and 12 genes.

1. 3-deoxy-D-arabino-heptulosonate 7-phosphate synthetase (DDPA), EC 4.1.2.15
   D-Erythrose 4-phosphate + Water + Phosphoenolpyruvate → 2-Dehydro-3-deoxy-D-arabino-heptonate 7-phosphate + hydrogenphosphate  (cytosol)
   Genes: unknown gene and Corynebacterium_kroppenstedtii_DNF00591__.RAST.CDS.1020 and Corynebacterium_kroppenstedtii_DNF00591__.RAST.CDS.1181

2. 3-dehydroquinate synthase (DHQS), EC 4.2.3.4
   2-Dehydro-3-deoxy-D-arabino-heptonate 7-phosphate → 3-Dehydroquinate + hydrogenphosphate  (cytosol)
   Genes: Corynebacterium_kroppenstedtii_DNF00591__.RAST.CDS.463

3. 3-dehydroquinate dehydratase, irreversible (DHQTi), EC 4.2.1.10
   3-Dehydroquinate → 3-Dehydroshikimate + Water  (cytosol)
   Genes: Corynebacterium_kroppenstedtii_DNF00591__.RAST.CDS.464

4. shikimate dehydrogenase (SHK3Dr), EC 1.1.1.25
   3-Dehydroshikimate + proton + Nicotinamide adenine dinucleotide phosphate - reduced ⇌ Nicotinamide adenine dinucleotide phosphate + Shikimate  (cytosol)
   Genes: Corynebacterium_kroppenstedtii_DNF00591__.RAST.CDS.459

5. shikimate kinase (SHKK), EC 2.7.1.71
   ATP + Shikimate → ADP + proton + Shikimate 5-phosphate  (cytosol)
   Genes: Corynebacterium_kroppenstedtii_DNF00591__.RAST.CDS.462

6. 3-phosphoshikimate 1-carboxyvinyltransferase (PSCVT), EC 2.5.1.19
   Phosphoenolpyruvate + Shikimate 5-phosphate ⇌ 5-O-(1-Carboxyvinyl)-3-phosphoshikimate + hydrogenphosphate  (cytosol)
   Genes: Corynebacterium_kroppenstedtii_DNF00591__.RAST.CDS.717

7. chorismate synthase (CHORS), EC 4.2.3.5
   5-O-(1-Carboxyvinyl)-3-phosphoshikimate → chorismate + hydrogenphosphate  (cytosol)
   Genes: Corynebacterium_kroppenstedtii_DNF00591__.RAST.CDS.461

8. L-arogenate:2-oxoglutarate aminotransferase (LARGNAT), EC 2.6.1.57
   L-Arogenate + Oxaloacetate ⇌ L-aspartate + Prephenate  (cytosol)
   Genes: Corynebacterium_kroppenstedtii_DNF00591__.RAST.CDS.1723

9. prephenate dehydratase (PPNDH), EC 4.2.1.51
   proton + Prephenate → Carbon dioxide + Water + keto-phenylpyruvate  (cytosol)
   Genes: Corynebacterium_kroppenstedtii_DNF00591__.RAST.CDS.1655

10. Phenylalanine Transaminase (PHETA1), EC 2.6.1.1, 2.6.1.42, 2.6.1.5, 2.6.1.57, 2.6.1.58, 2.6.1.9
   2-Oxoglutarate + L-phenylalanine ⇌ L-glutamate + keto-phenylpyruvate  (cytosol)
   Genes: Corynebacterium_kroppenstedtii_DNF00591__.RAST.CDS.1723 and Corynebacterium_kroppenstedtii_DNF00591__.RAST.CDS.1244

11. Phenylpyruvate:Oxygen Oxidoreductase (Hydroxylating, Decarboxylating) (PPOR), EC 1.13.11.27
   O2 + keto-phenylpyruvate → 2-Hydroxyphenylacetate + Carbon dioxide  (cytosol)
   Genes: Corynebacterium_kroppenstedtii_DNF00591__.RAST.CDS.2182